Organism: Nocardioides cavernae. Proteins placed by automatic annotation (unreviewed entries).

Other members. Genes: efp (F4692_003517, A0A7Y9KT91)

Pathway: polypeptide chain elongation (protein biosynthesis) in Nocardioides cavernae.
